Target: Gtf2h5
Organism: Mus musculus (translated from human by orthology)
Identifier: Q8K2X8
Protein name: General transcription factor IIH subunit 5

Regulation collected from pathway and interaction resources:
1. Cdk7 (Cyclin-dependent kinase 7) acts on Gtf2h5 [HINT, HPRD, PhosphoPoint; PMID 15220921, 26496610, 29568061, 32707033, 35271311]
2. Atm (Serine-protein kinase ATM) acts on Gtf2h5 [SPIKE; PMID 17525332]
3. Ar (Androgen receptor) regulates transcription of Gtf2h5 [HTRIdb; PMID 20610535]
4. Foxp3 (Forkhead box protein P3) regulates transcription of Gtf2h5 [HTRIdb; PMID 20554955]
5. Binding partners, no direction known: Gtf2h2 [DIP, HINT, HPRD, IntAct; PMID 16669699, 19172752, 26496610, 33961781, 15220921]; Gtf2h4 [HINT, HuRI, IntAct; PMID 19172752, 26340423, 26496610, 27193682, 28902838, 30860024, 31110295, 31253769, 33166411, 33707221, 33795473, 33902107, 33958484, 33961781, 36201575, 37076618, 37148879, 38127763, 32296183]